Pathway: Lipoic acid metabolism - Gordonia pseudamarae
KEGG pathway gpd00785
Organism: Gordonia pseudamarae (Prokaryotes > Bacteria > Actinomycetota > Gordonia)
Genes are placed on KEGG's reference pathway by orthology. The organism may not use every step.
Class: Metabolism > Metabolism of cofactors and vitamins

Pyruvate oxidation, pyruvate => acetyl-CoA (module M00307, complete in this genome)
Step 1: Pyruvate + Thiamin diphosphate => 2-(alpha-Hydroxyethyl)thiamine diphosphate. Pyruvate + Thiamin diphosphate <=> 2-(alpha-Hydroxyethyl)thiamine diphosphate + CO2 (R00014, EC 1.2.4.1). Catalysed by pyruvate dehydrogenase E1 component: aceE (GII33_14025).
Step 2: 2-(alpha-Hydroxyethyl)thiamine diphosphate + Enzyme N6-(lipoyl)lysine <=> [Dihydrolipoyllysine-residue acetyltransferase] S-acetyldihydrolipoyllysine + Thiamin diphosphate (R03270, EC 1.2.4.1). Catalysed by pyruvate dehydrogenase E1 component: aceE.
Step 3: [Dihydrolipoyllysine-residue acetyltransferase] S-acetyldihydrolipoyllysine => Acetyl-CoA + Enzyme N6-(dihydrolipoyl)lysine. Acetyl-CoA + Enzyme N6-(dihydrolipoyl)lysine <=> CoA + [Dihydrolipoyllysine-residue acetyltransferase] S-acetyldihydrolipoyllysine (R02569, EC 2.3.1.12). Catalysed by pyruvate dehydrogenase E2 component (dihydrolipoyllysine-residue acetyltransferase): sucB (GII33_13665).
  Alternative to steps 1-3: Pyruvate => Acetyl-CoA. Pyruvate + CoA + NAD+ <=> Acetyl-CoA + CO2 + NADH + H+ (R00209, EC 1.2.1.104). Catalysed by pyruvate dehydrogenase E1 component: aceE; dihydrolipoyl dehydrogenase: lpdA (GII33_01665); pyruvate dehydrogenase E2 component (dihydrolipoyllysine-residue acetyltransferase): sucB.
Step 4: Enzyme N6-(dihydrolipoyl)lysine <=> Enzyme N6-(lipoyl)lysine. Enzyme N6-(dihydrolipoyl)lysine + NAD+ <=> Enzyme N6-(lipoyl)lysine + NADH + H+ (R07618, EC 1.8.1.4). Catalysed by dihydrolipoyl dehydrogenase: lpdA.

Lipoic acid biosynthesis, plants and bacteria, octanoyl-ACP => dihydrolipoyl-E2/H (module M00881, complete in this genome)
Step 1: Octanoyl-[acp] => [Lipoyl-carrier protein E2]-N6-octanoyl-L-lysine. Octanoyl-[acp] + Lipoyl-carrier protein E2 <=> [Lipoyl-carrier protein E2]-N6-octanoyl-L-lysine + Acyl-carrier protein (R12427, EC 2.3.1.181). Catalysed by lipoyl(octanoyl) transferase: lipB (GII33_13675).
Step 2: [Lipoyl-carrier protein E2]-N6-octanoyl-L-lysine => Enzyme N6-(dihydrolipoyl)lysine. [Lipoyl-carrier protein E2]-N6-octanoyl-L-lysine + [Fe-S] cluster scaffold protein carrying a [4Fe-4S]2+ cluster + 2 S-Adenosyl-L-methionine + 2 Reduced [2Fe-2S] ferredoxin + 8 H+ <=> Enzyme N6-(dihydrolipoyl)lysine + [Fe-S] cluster scaffold protein + 2 Hydrogen sulfide + 4 Fe2+ + 2 L-Methionine + 2 5'-Deoxyadenosine + 2 Oxidized [2Fe-2S] ferredoxin (R12423, EC 2.8.1.8). Catalysed by lipoyl synthase: lipA (GII33_13680).
Step 3: From the substrate of step 1: Octanoyl-[acp] => [Glycine cleavage system H]-N6-octanoyl-L-lysine. Octanoyl-[acp] + Glycine cleavage system H <=> [Glycine cleavage system H]-N6-octanoyl-L-lysine + Acyl-carrier protein (R12428, EC 2.3.1.181). Catalysed by lipoyl(octanoyl) transferase: lipB.
Step 4: [Glycine cleavage system H]-N6-octanoyl-L-lysine => Dihydrolipoylprotein. [Glycine cleavage system H]-N6-octanoyl-L-lysine + [Fe-S] cluster scaffold protein carrying a [4Fe-4S]2+ cluster + 2 S-Adenosyl-L-methionine + 2 Reduced [2Fe-2S] ferredoxin + 8 H+ <=> Dihydrolipoylprotein + [Fe-S] cluster scaffold protein + 2 Hydrogen sulfide + 4 Fe2+ + 2 L-Methionine + 2 5'-Deoxyadenosine + 2 Oxidized [2Fe-2S] ferredoxin (R12424, EC 2.8.1.8). Catalysed by lipoyl synthase: lipA.

Glycine cleavage system (module M00621, complete in this genome)
Step 1: Glycine + Lipoylprotein <=> [Protein]-S8-aminomethyldihydrolipoyllysine + CO2 (R03425, EC 1.4.4.2). Catalysed by glycine cleavage system P protein (glycine dehydrogenase): gcvP (GII33_12345).
Step 2: [Protein]-S8-aminomethyldihydrolipoyllysine + Tetrahydrofolate <=> Dihydrolipoylprotein + 5,10-Methylenetetrahydrofolate + Ammonia (R04125, EC 2.1.2.10). Catalysed by glycine cleavage system T protein (aminomethyltransferase): gcvT (GII33_13655).
Step 3: Dihydrolipoylprotein <=> Lipoylprotein. Dihydrolipoylprotein + NAD+ <=> Lipoylprotein + NADH + H+ (R03815, EC 1.8.1.4). Catalysed by dihydrolipoyl dehydrogenase: lpdA.
Step 4: From the substrate of step 2: Glycine + Tetrahydrofolate => Ammonia + 5,10-Methylenetetrahydrofolate. Glycine + Tetrahydrofolate + NAD+ <=> 5,10-Methylenetetrahydrofolate + Ammonia + CO2 + NADH + H+ (R01221, EC 1.4.1.27). Catalysed by glycine cleavage system P protein (glycine dehydrogenase): gcvP; dihydrolipoyl dehydrogenase: lpdA; glycine cleavage system T protein (aminomethyltransferase): gcvT; glycine cleavage system H protein: gcvH (GII33_12370).

Further reactions
  Links Enzyme N6-(dihydrolipoyl)lysine + 2-Methylpropanoyl-CoA and [Dihydrolipoyllysine-residue (2-methylpropanoyl)transferase] S-(2-methylpropanoyl)dihydrolipoyllysine. 2-Methylpropanoyl-CoA + Enzyme N6-(dihydrolipoyl)lysine <=> CoA + [Dihydrolipoyllysine-residue (2-methylpropanoyl)transferase] S-(2-methylpropanoyl)dihydrolipoyllysine (R02662, EC 2.3.1.168). Catalysed by 2-oxoisovalerate dehydrogenase E2 component (dihydrolipoyl transacylase): GII33_03070.
  Links Enzyme N6-(dihydrolipoyl)lysine + (S)-2-Methylbutanoyl-CoA and [Dihydrolipoyllysine-residue (2-methylpropanoyl)transferase] S-(2-methylbutanoyl)dihydrolipoyllysine. (S)-2-Methylbutanoyl-CoA + Enzyme N6-(dihydrolipoyl)lysine <=> CoA + [Dihydrolipoyllysine-residue (2-methylpropanoyl)transferase] S-(2-methylbutanoyl)dihydrolipoyllysine (R03174, EC 2.3.1.168). Catalysed by 2-oxoisovalerate dehydrogenase E2 component (dihydrolipoyl transacylase): GII33_03070.
  Links Enzyme N6-(dihydrolipoyl)lysine + 3-Methylbutanoyl-CoA and [Dihydrolipoyllysine-residue (2-methylpropanoyl)transferase] S-(3-methylbutanoyl)dihydrolipoyllysine. 3-Methylbutanoyl-CoA + Enzyme N6-(dihydrolipoyl)lysine <=> CoA + [Dihydrolipoyllysine-residue (2-methylpropanoyl)transferase] S-(3-methylbutanoyl)dihydrolipoyllysine (R04097, EC 2.3.1.168). Catalysed by 2-oxoisovalerate dehydrogenase E2 component (dihydrolipoyl transacylase): GII33_03070.
  2-Oxoglutarate + Thiamin diphosphate => 3-Carboxy-1-hydroxypropyl-ThPP. 2-Oxoglutarate + Thiamin diphosphate <=> 3-Carboxy-1-hydroxypropyl-ThPP + CO2 (R00621, EC 1.2.4.2). Catalysed by multifunctional 2-oxoglutarate metabolism enzyme: GII33_07840.
  3-Carboxy-1-hydroxypropyl-ThPP + Enzyme N6-(lipoyl)lysine <=> [Dihydrolipoyllysine-residue succinyltransferase] S-succinyldihydrolipoyllysine + Thiamin diphosphate (R03316, EC 1.2.4.2). Catalysed by multifunctional 2-oxoglutarate metabolism enzyme: GII33_07840.
  [Dihydrolipoyllysine-residue succinyltransferase] S-succinyldihydrolipoyllysine => Succinyl-CoA + Enzyme N6-(dihydrolipoyl)lysine. Succinyl-CoA + Enzyme N6-(dihydrolipoyl)lysine <=> CoA + [Dihydrolipoyllysine-residue succinyltransferase] S-succinyldihydrolipoyllysine (R02570, EC 2.3.1.61). Catalysed by multifunctional 2-oxoglutarate metabolism enzyme: GII33_07840.

Modules complete in this genome
  Glycine cleavage system (M00621)
  Pyruvate oxidation, pyruvate => acetyl-CoA (M00307)
  Lipoic acid biosynthesis, plants and bacteria, octanoyl-ACP => dihydrolipoyl-E2/H (M00881)
